Lipoprotein biosynthesis (signal peptide cleavage) in Glutamicibacter uratoxydans

Class: Protein modification. Proteins placed by automatic annotation (unreviewed entries).

Other members. Genes: lspA (AUR04nite_25710, A0A4Y4DNZ2)
